A KEGG organism pathway
Organism: Candidatus Nitrosotenuis sp. DW1 (Prokaryotes > Archaea > Nitrososphaerota > Nitrosotenuis)
The steps and any description are KEGG's general ones. This genome's genes are matched to them by orthology.

[Reaction sequence 1 (genes listed for only part of it)]
(1) CO2 + D-Ribulose 1,5-bisphosphate => 3-Phospho-D-glycerate. Reaction R00024. No gene is listed for this step.
(2) 3-Phospho-D-glycerate => 3-Phospho-D-glyceroyl phosphate. ATP + 3-Phospho-D-glycerate <=> ADP + 3-Phospho-D-glyceroyl phosphate (R01512, EC 2.7.2.3). Catalysed by phosphoglycerate kinase: pgk (DSQ19_02510).
(3) 3-Phospho-D-glyceroyl phosphate => D-Glyceraldehyde 3-phosphate. D-Glyceraldehyde 3-phosphate + Orthophosphate + NAD+ <=> 3-Phospho-D-glyceroyl phosphate + NADH + H+ (R01061, EC 1.2.1.59). Catalysed by glyceraldehyde-3-phosphate dehydrogenase (NAD(P)+) (phosphorylating): DSQ19_04860. Alternatively: D-Glyceraldehyde 3-phosphate + Orthophosphate + NADP+ <=> 3-Phospho-D-glyceroyl phosphate + NADPH + H+ (R01063, EC 1.2.1.59). Catalysed by glyceraldehyde-3-phosphate dehydrogenase (NAD(P)+) (phosphorylating): DSQ19_04860.
(4) D-Glyceraldehyde 3-phosphate <=> Glycerone phosphate (R01015, EC 5.3.1.1). Catalysed by triosephosphate isomerase (TIM): tpiA (DSQ19_05630).
(5) D-Glyceraldehyde 3-phosphate + Glycerone phosphate => D-Fructose 1,6-bisphosphate. Reaction R01068. No gene is listed for this step.
(6) D-Fructose 1,6-bisphosphate => D-Fructose 6-phosphate. Reaction R00762. No gene is listed for this step.
(7) D-Fructose 6-phosphate + D-Glyceraldehyde 3-phosphate <=> D-Erythrose 4-phosphate + D-Xylulose 5-phosphate (R01067, EC 2.2.1.1). Catalysed by transketolase: DSQ19_08575, DSQ19_08580.
(8) D-Erythrose 4-phosphate + Glycerone phosphate => Sedoheptulose 1,7-bisphosphate. Reaction R01829. No gene is listed for this step.
(9) From the product of step 7: D-Erythrose 4-phosphate + D-Fructose 6-phosphate => Sedoheptulose 7-phosphate + D-Glyceraldehyde 3-phosphate. Sedoheptulose 7-phosphate + D-Glyceraldehyde 3-phosphate <=> D-Erythrose 4-phosphate + D-Fructose 6-phosphate (R08575, EC 2.2.1.2). Catalysed by transaldolase: fsa (DSQ19_08570).
(10) From the product of step 8: Sedoheptulose 1,7-bisphosphate => Sedoheptulose 7-phosphate. Reaction R01845. No gene is listed for this step.
(11) Sedoheptulose 7-phosphate + D-Glyceraldehyde 3-phosphate <=> D-Ribose 5-phosphate + D-Xylulose 5-phosphate (R01641, EC 2.2.1.1). Catalysed by transketolase: DSQ19_08575, DSQ19_08580.
(12) D-Ribose 5-phosphate <=> D-Ribulose 5-phosphate (R01056, EC 5.3.1.6). Catalysed by ribose 5-phosphate isomerase A: DSQ19_09060.
(13) From the product of step 11: D-Xylulose 5-phosphate => D-Ribulose 5-phosphate. Reaction R01529. No gene is listed for this step.
(14) D-Ribulose 5-phosphate => D-Ribulose 1,5-bisphosphate. Reaction R01523. No gene is listed for this step.

[Further reactions]
Oxaloacetate => (S)-Malate. (S)-Malate + NAD+ <=> Oxaloacetate + NADH + H+ (R00342, EC 1.1.1.37). Catalysed by malate dehydrogenase: DSQ19_01005, DSQ19_01860.

This pathway is Carbon fixation in photosynthetic organisms - Candidatus Nitrosotenuis sp. DW1.
KEGG pathway niu00710
Class: Metabolism > Energy metabolism
